# Cell cycle organisation > organelle division > plastid division > peptidoglycan system > GlcNAc:UDP-N-acetylmuramic acid pentapeptide-PP-undecaprenol formation > enzyme MraY

Organism: Acer truncatum
Source: MapMan bin assignment (PLAZA 5.0)

Genes assigned to this bin (1):
- Atru.chr10.1253

Identifier: 13.6.1.8.3.1
Parent bin: Cell cycle organisation > organelle division > plastid division > peptidoglycan system > GlcNAc:UDP-N-acetylmuramic acid pentapeptide-PP-undecaprenol formation
